Tetrahydrofolate biosynthesis in Pelagimonas varians

Class: Cofactor biosynthesis. Proteins placed by automatic annotation (unreviewed entries).

Sub-pathway: 7,8-dihydrofolate from 2-amino-4-hydroxy-6-hydroxymethyl-7,8-dihydropteridine diphosphate and 4-aminobenzoate
Step 1 of 2: dihydropteroate synthase (EC 2.5.1.15). Genes: folP (PEV8663_02003, A0A238KC57)
  (7,8-dihydropterin-6-yl)methyl diphosphate + 4-aminobenzoate = 7,8-dihydropteroate + diphosphate [RHEA:19949]
Step 2 of 2: tetrahydrofolate synthase (EC 6.3.2.17); dihydrofolate synthase (EC 6.3.2.12). Genes: fgs (PEV8663_02618, A0A238KKE1)
  (6S)-5,6,7,8-tetrahydrofolyl-(gamma-L-Glu)(n) + L-glutamate + ATP = (6S)-5,6,7,8-tetrahydrofolyl-(gamma-L-Glu)(n+1) + ADP + phosphate + H(+) [RHEA:10580]
  7,8-dihydropteroate + L-glutamate + ATP = 7,8-dihydrofolate + ADP + phosphate + H(+) [RHEA:23584]
  10-formyltetrahydrofolyl-(gamma-L-Glu)(n) + L-glutamate + ATP = 10-formyltetrahydrofolyl-(gamma-L-Glu)(n+1) + ADP + phosphate + H(+) [RHEA:51904]
  (6R)-5,10-methylenetetrahydrofolyl-(gamma-L-Glu)(n) + L-glutamate + ATP = (6R)-5,10-methylenetetrahydrofolyl-(gamma-L-Glu)(n+1) + ADP + phosphate + H(+) [RHEA:51912]

Not placed at a step:
Other members. Genes: folK (PEV8663_01202, A0A238K5S9)
